Pathway: Cornified envelope formation - Naegleria gruberi
KEGG pathway ngr04382
Organism: Naegleria gruberi (Eukaryotes > Protists > Heterolobosea > Tetramitia)
Projected from a reference pathway through KEGG orthologs, so not all of it need apply to this organism.
Class: Organismal Systems > Development and regeneration

## Genes
* NAEGRDRAFT_39251: serine C-palmitoyltransferase [K00654; EC 2.3.1.50]
* NAEGRDRAFT_82052: aminotransferase, classes I and II family protein [K00654; EC 2.3.1.50]
* NAEGRDRAFT_82916: serine C-palmitoyltransferase [K00654; EC 2.3.1.50]
* NAEGRDRAFT_61878: hypothetical protein [K04708; EC 1.1.1.102]
* NAEGRDRAFT_73722: hypothetical protein [K01201; EC 3.2.1.45]
* NAEGRDRAFT_77531: O-Glycosyl hydrolase family 30 [K01201; EC 3.2.1.45]
* NAEGRDRAFT_66851: hypothetical protein [K17108; EC 3.2.1.45]
* NAEGRDRAFT_55906: hypothetical protein [K04382; EC 3.1.3.16]
* NAEGRDRAFT_62709: phosphoprotein phosphatase A [K03456]
* NAEGRDRAFT_79147: protein phosphatase 2A 55 kDa regulatory B subunit [K04354]
* NAEGRDRAFT_34790: hypothetical protein [K11583]
* NAEGRDRAFT_64738: hypothetical protein [K11583]
* NAEGRDRAFT_35326: calpain family cysteine protease domain-containing protein [K01367; EC 3.4.22.52]
* NAEGRDRAFT_78861: histidine ammonia lyase [K01745; EC 4.3.1.3]
